LPS O-antigen biosynthesis in Aquipseudomonas guryensis

Class: Bacterial outer membrane biogenesis. Proteins placed by automatic annotation (unreviewed entries).

Member: dTDP-4-dehydrorhamnose reductase (EC 1.1.1.133). Genes: rfbD (H3H45_06610, A0A7W4DAE1), H3H45_14755 (A0A7W4H4E0)
  dTDP-beta-L-rhamnose + NADP(+) = dTDP-4-dehydro-beta-L-rhamnose + NADPH + H(+) [RHEA:21796]
